Organism: Naematelia encephala. Proteins placed by automatic annotation (unreviewed entries).

Sub-pathway: AMP from adenine
Step 1 of 1: adenine phosphoribosyltransferase (EC 2.4.2.7). Genes: BCR39DRAFT_544492 (A0A1Y2ASC9)
  AMP + diphosphate = 5-phospho-alpha-D-ribose 1-diphosphate + adenine [RHEA:16609]

Sub-pathway: AMP from adenosine
Step 1 of 1: adenosine kinase (EC 2.7.1.20). Genes: BCR39DRAFT_548626 (A0A1Y2ANE8)
  adenosine + ATP = AMP + ADP + H(+) [RHEA:20824]

Pathway: AMP biosynthesis via salvage pathway (purine metabolism) in Naematelia encephala.
